Organism: Aegilops tauschii
Source: MapMan bin assignment (PLAZA 5.0)

Genes assigned to this bin (1):
- AET5Gv20495600

MapMan bin: Solute transport > carrier-mediated transport > MFS superfamily > SP family > hexose transporter (SGB/GlcT)
Identifier: 24.2.2.1.1
Parent bin: Solute transport > carrier-mediated transport > MFS superfamily > SP family
